Photosystem I in Ferrovum myxofaciens

Genome GCF_013181415.1 (Betaproteobacteria); 2 of 17 orthologous groups present.

- Ycf3, Photosystem I assembly protein Ycf3, contains TPR repeats (COG5713): HO274_RS10630 (WP_273119488.1, 213 aa)
- Ycf37, Photosystem I assembly protein Ycf37, contains TPR repeats (COG5714): HO274_RS00910 (WP_051861782.1, 201 aa)
Not found in this genome: PsaA (COG5701), PsaB (COG5702), PsaC (COG5703), PsaD (COG5704), PsaE (COG5705), PsaF (COG5706), PsaI (COG5707), PsaJ (COG5708), PsaK (COG5709), PsaL (COG5710), PsaM (COG5711), Ycf4 (COG5712), Ycf33 (COG5715), LHCA5 (COG5743), PsaX (COG5745)
